Organism: Ceraceosorus guamensis. Proteins placed by automatic annotation (unreviewed entries).

Member: tetrahydrofolate synthase (EC 6.3.2.17). Genes: IE81DRAFT_326942 (A0A316VPM5)
  (6S)-5,6,7,8-tetrahydrofolyl-(gamma-L-Glu)(n) + L-glutamate + ATP = (6S)-5,6,7,8-tetrahydrofolyl-(gamma-L-Glu)(n+1) + ADP + phosphate + H(+) [RHEA:10580]
Other members. Genes: IE81DRAFT_319315 (A0A316WA76)

Pathway: tetrahydrofolylpolyglutamate biosynthesis (cofactor biosynthesis) in Ceraceosorus guamensis.
